Organism: Gymnodraco acuticeps. Proteins placed by automatic annotation (unreviewed entries).

Sub-pathway: succinyl-CoA from propanoyl-CoA
Step 1 of 3: propionyl-CoA carboxylase (EC 6.4.1.3). Genes: pcca (A0A6P8VTB7)
  propanoyl-CoA + hydrogencarbonate + ATP = (S)-methylmalonyl-CoA + ADP + phosphate + H(+) [RHEA:23720]
  butanoyl-CoA + hydrogencarbonate + ATP = (2S)-ethylmalonyl-CoA + ADP + phosphate + H(+) [RHEA:59520]

Pathway: propanoyl-CoA degradation (metabolic intermediate metabolism) in Gymnodraco acuticeps.
